UMP biosynthesis via salvage pathway in Lentzea alba

Class: Pyrimidine metabolism. Proteins placed by automatic annotation (unreviewed entries).

Sub-pathway: UMP from uracil
Step 1 of 1: uracil phosphoribosyltransferase (EC 2.4.2.9). Genes: upp (G7043_05865, A0A7C9VT19)
  UMP + diphosphate = 5-phospho-alpha-D-ribose 1-diphosphate + uracil [RHEA:13017]
